# Lysine biosynthesis - Stanieria cyanosphaera
KEGG pathway scs00300
Organism: Stanieria cyanosphaera (Prokaryotes > Bacteria > Cyanobacteriota > Stanieria)
The steps and any description are KEGG's general ones. This genome's genes are matched to them by orthology.
Class: Metabolism > Amino acid metabolism

Lysine biosynthesis, DAP aminotransferase pathway, aspartate => lysine (module M00527, complete in this genome):
1) L-Aspartate => 4-Phospho-L-aspartate. ATP + L-Aspartate <=> ADP + 4-Phospho-L-aspartate (R00480, EC 2.7.2.4). Catalysed by aspartate kinase: Sta7437_2397.
2) 4-Phospho-L-aspartate => L-Aspartate 4-semialdehyde. L-Aspartate 4-semialdehyde + Orthophosphate + NADP+ <=> 4-Phospho-L-aspartate + NADPH + H+ (R02291, EC 1.2.1.11). Catalysed by aspartate-semialdehyde dehydrogenase: Sta7437_2526.
3) L-Aspartate 4-semialdehyde => (2S,4S)-4-Hydroxy-2,3,4,5-tetrahydrodipicolinate. L-Aspartate 4-semialdehyde + Pyruvate <=> (2S,4S)-4-Hydroxy-2,3,4,5-tetrahydrodipicolinate + H2O (R10147, EC 4.3.3.7). Catalysed by 4-hydroxy-tetrahydrodipicolinate synthase: Sta7437_2527.
4) (2S,4S)-4-Hydroxy-2,3,4,5-tetrahydrodipicolinate => 2,3,4,5-Tetrahydrodipicolinate. 2,3,4,5-Tetrahydrodipicolinate + NAD+ + H2O <=> (2S,4S)-4-Hydroxy-2,3,4,5-tetrahydrodipicolinate + NADH + H+ (R04198, EC 1.17.1.8). Catalysed by 4-hydroxy-tetrahydrodipicolinate reductase: Sta7437_1522. Alternatively: 2,3,4,5-Tetrahydrodipicolinate + NADP+ + H2O <=> (2S,4S)-4-Hydroxy-2,3,4,5-tetrahydrodipicolinate + NADPH + H+ (R04199, EC 1.17.1.8). Catalysed by 4-hydroxy-tetrahydrodipicolinate reductase: Sta7437_1522.
5) 2,3,4,5-Tetrahydrodipicolinate <=> LL-2,6-Diaminoheptanedioate. LL-2,6-Diaminoheptanedioate + 2-Oxoglutarate <=> 2,3,4,5-Tetrahydrodipicolinate + L-Glutamate + H2O (R07613, EC 2.6.1.83). Catalysed by LL-diaminopimelate aminotransferase: Sta7437_3525, Sta7437_2464.
6) LL-2,6-Diaminoheptanedioate <=> meso-2,6-Diaminoheptanedioate (R02735, EC 5.1.1.7). Catalysed by diaminopimelate epimerase: Sta7437_3206.
7) meso-2,6-Diaminoheptanedioate => L-Lysine. meso-2,6-Diaminoheptanedioate <=> L-Lysine + CO2 (R00451, EC 4.1.1.20). Catalysed by diaminopimelate decarboxylase: Sta7437_0388.

Further reactions:
- N-Succinyl-2-L-amino-6-oxoheptanedioate <=> N-Succinyl-LL-2,6-diaminoheptanedioate. N-Succinyl-LL-2,6-diaminoheptanedioate + 2-Oxoglutarate <=> N-Succinyl-2-L-amino-6-oxoheptanedioate + L-Glutamate (R04475, EC 2.6.1.17). Catalysed by acetylornithine/N-succinyldiaminopimelate aminotransferase: Sta7437_2478.
- meso-2,6-Diaminoheptanedioate => UDP-N-acetylmuramoyl-L-alanyl-gamma-D-glutamyl-meso-2,6-diaminopimelate. ATP + UDP-N-acetylmuramoyl-L-alanyl-D-glutamate + meso-2,6-Diaminoheptanedioate <=> ADP + Orthophosphate + UDP-N-acetylmuramoyl-L-alanyl-gamma-D-glutamyl-meso-2,6-diaminopimelate (R02788, EC 6.3.2.13). Catalysed by UDP-N-acetylmuramoyl-L-alanyl-D-glutamate--2,6-diaminopimelate ligase: Sta7437_3865.
- UDP-N-acetylmuramoyl-L-alanyl-gamma-D-glutamyl-meso-2,6-diaminopimelate => UDP-N-acetylmuramoyl-L-alanyl-D-glutamyl-6-carboxy-L-lysyl-D-alanyl-D-alanine. ATP + UDP-N-acetylmuramoyl-L-alanyl-gamma-D-glutamyl-meso-2,6-diaminopimelate + D-Alanyl-D-alanine <=> ADP + Orthophosphate + UDP-N-acetylmuramoyl-L-alanyl-D-glutamyl-6-carboxy-L-lysyl-D-alanyl-D-alanine (R04617, EC 6.3.2.10). Catalysed by UDP-N-acetylmuramoyl-tripeptide--D-alanyl-D-alanine ligase: Sta7437_2472.
- L-Homoserine <=> L-Aspartate 4-semialdehyde. L-Homoserine + NAD+ <=> L-Aspartate 4-semialdehyde + NADH + H+ (R01773, EC 1.1.1.3). Catalysed by homoserine dehydrogenase: Sta7437_0845.
- L-Homoserine <=> L-Aspartate 4-semialdehyde. L-Homoserine + NADP+ <=> L-Aspartate 4-semialdehyde + NADPH + H+ (R01775, EC 1.1.1.3). Catalysed by homoserine dehydrogenase: Sta7437_0845.

Compounds on the reference map, across all species:
Acetyl-CoA; 2-Oxoglutarate; L-Lysine; L-Aspartate; L-Homoserine; 2-Oxoadipate; L-Aspartate 4-semialdehyde; N6-(L-1,3-Dicarboxypropyl)-L-lysine; LL-2,6-Diaminoheptanedioate; meso-2,6-Diaminoheptanedioate; L-2-Aminoadipate; (R)-2-Hydroxybutane-1,2,4-tricarboxylate; 4-Phospho-L-aspartate; L-2-Amino-6-oxoheptanedioate; 2,3,4,5-Tetrahydrodipicolinate; (Z)-But-1-ene-1,2,4-tricarboxylate; L-2-Aminoadipate 6-semialdehyde; N6-Acetyl-LL-2,6-diaminoheptanedioate; N-Succinyl-LL-2,6-diaminoheptanedioate; N-Succinyl-2-L-amino-6-oxoheptanedioate; UDP-N-acetylmuramoyl-L-alanyl-gamma-D-glutamyl-meso-2,6-diaminopimelate; UDP-N-acetylmuramoyl-L-alanyl-D-glutamyl-6-carboxy-L-lysyl-D-alanyl-D-alanine; alpha-Aminoadipoyl-S-acyl enzyme; N-Acetyl-L-2-amino-6-oxopimelate; L-2-Aminoadipate adenylate; Homoisocitrate; L-Pyrrolysine; LysW-gamma-L-alpha-aminoadipate; LysW-gamma-L-alpha-aminoadipyl 6-phosphate; LysW-gamma-L-alpha-aminoadipate 6-semialdehyde; LysW-gamma-L-lysine; (2S,4S)-4-Hydroxy-2,3,4,5-tetrahydrodipicolinate; (2R,3R)-3-Methylornithine; (2R,3R)-3-Methylornithinyl-N6-lysine; (2R,3R)-3-Methylglutamyl-5-semialdehyde-N6-lysine

Modules complete in this genome:
- Lysine biosynthesis, DAP aminotransferase pathway, aspartate => lysine (M00527)

Related pathways:
- Glycolysis / Gluconeogenesis; Citrate cycle (TCA cycle); Alanine, aspartate and glutamate metabolism; Glycine, serine and threonine metabolism; Lysine degradation; Peptidoglycan biosynthesis; Pyruvate metabolism
